A KEGG organism pathway
Organism: Macrococcus psychrotolerans (Prokaryotes > Bacteria > Bacilli > Macrococcus)
Derived from the reference map by orthology, which does not show that the pathway is active here.
Only part of this genome's gene assignments is listed here.

Reactions
* Malonyl-CoA + Acyl-carrier protein => Malonyl-[acyl-carrier protein]. Malonyl-CoA + Acyl-carrier protein <=> CoA + Malonyl-[acyl-carrier protein] (R01626, EC 2.3.1.39). Catalysed by [acyl-carrier-protein] S-malonyltransferase: fabD (QA539_04520).
* Apo-[acyl-carrier protein] => Acyl-carrier protein. CoA + Apo-[acyl-carrier protein] <=> Adenosine 3',5'-bisphosphate + Acyl-carrier protein (R01625, EC 2.7.8.7). Catalysed by holo-[acyl-carrier protein] synthase: acpS (QA539_09325).

The pathway described above: Mycolic acid biosynthesis - Macrococcus psychrotolerans
KEGG pathway mpsh00074
Class: Metabolism > Lipid metabolism
